# Amino acid metabolism > biosynthesis > pyruvate family > pyruvate-derived amino acids > valine/leucine/isoleucine aminotransferase

Organism: Lactuca sativa
Source: MapMan bin assignment (PLAZA 5.0)

Genes assigned to this bin (3):
- Lsat_1_v5_gn_1_380
- Lsat_1_v5_gn_5_45560
- Lsat_1_v5_gn_6_10901

Identifier: 4.1.3.2.4
Parent bin: Amino acid metabolism > biosynthesis > pyruvate family > pyruvate-derived amino acids
